L-methionine biosynthesis via de novo pathway in Rhizobium metallidurans

Class: Amino-acid biosynthesis. Proteins placed by automatic annotation (unreviewed entries).

Sub-pathway: L-homocysteine from O-succinyl-L-homoserine
Step 1 of 1. Genes: metZ (GGQ67_005020, A0A7W6CVT5)
  O-succinyl-L-homoserine + hydrogen sulfide = L-homocysteine + succinate [RHEA:27826]

Sub-pathway: L-homoserine from L-aspartate
Step 1 of 3: aspartate kinase (EC 2.7.2.4). Genes: GGQ67_003911 (A0A7W6CTN4)
  L-aspartate + ATP = 4-phospho-L-aspartate + ADP [RHEA:23776]
Step 2 of 3: aspartate-semialdehyde dehydrogenase (EC 1.2.1.11). Genes: asd (GGQ67_002068, A0A7W6CQ49)
  L-aspartate 4-semialdehyde + phosphate + NADP(+) = 4-phospho-L-aspartate + NADPH + H(+) [RHEA:24284]

Sub-pathway: L-methionine from L-homocysteine (MetH route)
Step 1 of 1: methionine synthase (EC 2.1.1.13). Genes: GGQ67_001084 (A0A7W6GA64)
  (6S)-5-methyl-5,6,7,8-tetrahydrofolate + L-homocysteine = (6S)-5,6,7,8-tetrahydrofolate + L-methionine [RHEA:11172]

Sub-pathway: O-acetyl-L-homoserine from L-homoserine
Step 1 of 1: homoserine O-acetyltransferase (EC 2.3.1.31). Genes: metAA (GGQ67_001984, A0A7W6CSU5)
  L-homoserine + acetyl-CoA = O-acetyl-L-homoserine + CoA [RHEA:13701]

Not placed at a step:
Other members. Genes: GGQ67_001853 (A0A7W6CQB1)
